Organism: Lactuca sativa
Source: MapMan bin assignment (PLAZA 5.0)

Genes assigned to this bin (3):
- Lsat_1_v5_gn_1_25420
- Lsat_1_v5_gn_9_87701
- Lsat_1_v5_gn_1_108700

MapMan bin: Protein biosynthesis > ribosome biogenesis > small ribosomal subunit (SSU) > SSU proteome > component RPS21
Identifier: 17.1.3.1.23
Parent bin: Protein biosynthesis > ribosome biogenesis > small ribosomal subunit (SSU) > SSU proteome
